MapMan bin: Lipid metabolism > fatty acid biosynthesis > fatty acid desaturation > electron supply
Species: Musa acuminata
Database: MapMan bin assignment (PLAZA 5.0)
Identifier: 5.1.7.1
Parent bin: Lipid metabolism > fatty acid biosynthesis > fatty acid desaturation
Child terms with annotated genes: Lipid metabolism > fatty acid biosynthesis > fatty acid desaturation > electron supply > NADH:cytochrome-b5 reductase (CBR1) (1); Lipid metabolism > fatty acid biosynthesis > fatty acid desaturation > electron supply > cytochrome electron shuttle hemoprotein (Cyt-b5) (12)

Lipid metabolism > fatty acid biosynthesis > fatty acid desaturation > electron supply > NADH:cytochrome-b5 reductase (CBR1) (1):
Ma08_g22310

Lipid metabolism > fatty acid biosynthesis > fatty acid desaturation > electron supply > cytochrome electron shuttle hemoprotein (Cyt-b5) (12):
Ma02_g15430, Ma03_g18090, Ma03_g20310, Ma04_g23880, Ma04_g33700, Ma04_g36940, Ma05_g17670, Ma06_g08320, Ma06_g30320, Ma09_g01910, Ma10_g11740, Ma11_g03310
